A KEGG organism pathway
Organism: Bombus vancouverensis nearcticus (Eukaryotes > Animals > Insects > Hymenoptera)
Genes are placed on KEGG's reference pathway by orthology. The organism may not use every step.

[Reactions]
* Hydrogen selenide => Selenophosphoric acid. ATP + Hydrogen selenide + H2O <=> AMP + Selenophosphoric acid + Orthophosphate (R03595, EC 2.7.9.3). Catalysed by selenide, water dikinase: Sps1 (117161423).
* O-Phosphoseryl-tRNA(Sec) + Selenophosphoric acid => L-Selenocysteinyl-tRNA(Sec). O-Phosphoseryl-tRNA(Sec) + Selenophosphoric acid + H2O <=> L-Selenocysteinyl-tRNA(Sec) + 2 Orthophosphate (R08224, EC 2.9.1.2). Catalysed by O-phospho-L-seryl-tRNASec:L-selenocysteinyl-tRNA synthase: SecS (117164368).
* Selenate => Adenylyl selenate. ATP + Selenate <=> Diphosphate + Adenylyl selenate (R04929, EC 2.7.7.4). Catalysed by 3'-phosphoadenosine 5'-phosphosulfate synthase: Papss (117159683), 117162891, 117163117.
* Se-Methyl-L-selenocysteine => Methaneselenol. Se-Methyl-L-selenocysteine + H2O <=> Pyruvate + Ammonia + Methaneselenol (R09366, EC 4.4.1.1, 4.4.1.13). Catalysed by kynurenine---oxoglutarate transaminase / cysteine-S-conjugate beta-lyase / glutamine---phenylpyruvate transaminase: Kyat (117164061); cystathionine gamma-lyase: Cth (117157859).
* Se-Methyl-L-selenocysteine => Methylselenopyruvate. Se-Methyl-L-selenocysteine + 4-Methylthio-2-oxobutanoic acid <=> Methylselenopyruvate + L-Methionine (R09373, EC 2.6.1.-). Catalysed by kynurenine---oxoglutarate transaminase / cysteine-S-conjugate beta-lyase / glutamine---phenylpyruvate transaminase: Kyat.
* L-Selenocystathionine => Selenohomocysteine. L-Selenocystathionine + H2O <=> Selenohomocysteine + Ammonia + Pyruvate (R04941, EC 4.4.1.13). Catalysed by kynurenine---oxoglutarate transaminase / cysteine-S-conjugate beta-lyase / glutamine---phenylpyruvate transaminase: Kyat.
* L-Selenomethionine => Methaneselenol. L-Selenomethionine + H2O <=> Methaneselenol + Ammonia + 2-Oxobutanoate (R04770, EC 4.4.1.1). Catalysed by cystathionine gamma-lyase: Cth.
* L-Selenomethionine => Selenomethionyl-tRNA(Met). ATP + L-Selenomethionine + tRNA(Met) <=> AMP + Diphosphate + Selenomethionyl-tRNA(Met) (R04773, EC 6.1.1.10). Catalysed by methionyl-tRNA synthetase: MetRS (117166174), MetRS-m (117166386).
* Selenite => Hydrogen selenide. Hydrogen selenide + 3 NADP+ + 3 H2O <=> Selenite + 3 NADPH + 5 H+ (R03596, EC 1.8.1.9). Catalysed by thioredoxin reductase (NADPH): Trxr1 (117158810).
* Methylselenic acid => Methaneselenol. 2 NADPH + 2 H+ + Methylselenic acid <=> 2 NADP+ + 2 H2O + Methaneselenol (R09372, EC 1.8.1.9). Catalysed by thioredoxin reductase (NADPH): Trxr1.

The pathway described above: Selenocompound metabolism - Bombus vancouverensis nearcticus
KEGG pathway bvan00450
Class: Metabolism > Metabolism of other amino acids
